Target: Uprt
Organism: Rattus norvegicus (translated from human by orthology)
Identifier: A0A8I6G3Q5

Regulation collected from pathway and interaction resources:
1. Binding partners, no direction known: Pyroxd1 [HPRD, HuRI, IntAct, SPIKE; PMID 16189514, 25416956, 31515488, 32296183]